Organism: Coffea canephora
Source: MapMan bin assignment (PLAZA 5.0)

Genes assigned to this bin (2):
- Cc02_g01890
- Cc02_g01880

MapMan bin: Coenzyme metabolism > tetrahydrofolate metabolism > dihydrofolate synthetase
Identifier: 7.5.4
Parent bin: Coenzyme metabolism > tetrahydrofolate metabolism
